Organism: Paenibacillus elgii. Proteins placed by automatic annotation (unreviewed entries).

Sub-pathway: AMP from IMP
Step 1 of 2: adenylosuccinate synthase (EC 6.3.4.4). Genes: purA (AV654_18690, A0A161S329)
  IMP + L-aspartate + GTP = N(6)-(1,2-dicarboxyethyl)-AMP + GDP + phosphate + 2 H(+) [RHEA:15753]
Step 2 of 2: adenylosuccinate lyase (EC 4.3.2.2). Genes: AV654_24195 (A0A163WF40)
  N(6)-(1,2-dicarboxyethyl)-AMP = fumarate + AMP [RHEA:16853]
  (2S)-2-[5-amino-1-(5-phospho-beta-D-ribosyl)imidazole-4-carboxamido]succinate = 5-amino-1-(5-phospho-beta-D-ribosyl)imidazole-4-carboxamide + fumarate [RHEA:23920]

Pathway: AMP biosynthesis via de novo pathway (purine metabolism) in Paenibacillus elgii.
